Organism: archaeon GW2011 AR10, genome GCA_000830275.1 (Other_Archaea); 15 of 20 orthologous groups of one pathway present.

- PurF, Glutamine phosphoribosylpyrophosphate amidotransferase (COG0034; EC 2.4.2.14): QT03_C0001G0303 (AJF59804.1, 527 aa)
  5-phospho-beta-D-ribosylamine + L-glutamate + diphosphate = 5-phospho-alpha-D-ribose 1-diphosphate + L-glutamine + H2O
- PurD, Phosphoribosylamine-glycine ligase (COG0151; EC 6.3.4.13): QT03_C0001G0102 (AJF59612.1, 429 aa), QT03_C0001G0304 (AJF59805.1, 427 aa)
  5-phospho-beta-D-ribosylamine + glycine + ATP = N(1)-(5-phospho-beta-D-ribosyl)glycinamide + ADP + phosphate + H(+)
- PurN, Folate-dependent phosphoribosylglycinamide formyltransferase (COG0299; EC 2.1.2.2): QT03_C0001G0313 (AJF59814.1, 206 aa)
  N(1)-(5-phospho-beta-D-ribosyl)glycinamide + (6R)-10-formyltetrahydrofolate = N(2)-formyl-N(1)-(5-phospho-beta-D-ribosyl)glycinamide + (6S)-5,6,7,8-tetrahydrofolate + H(+)
- PurL1, Phosphoribosylformylglycinamidine (FGAM) synthase, synthetase domain (COG0046; EC 6.3.5.3): QT03_C0001G0301 (AJF59802.1, 801 aa)
  N(2)-formyl-N(1)-(5-phospho-beta-D-ribosyl)glycinamide + L-glutamine + ATP + H2O = 2-formamido-N(1)-(5-O-phospho-beta-D-ribosyl)acetamidine + L-glutamate + ADP + phosphate + H(+)
- PurL2, Phosphoribosylformylglycinamidine (FGAM) synthase, glutamine amidotransferase domain (COG0047; EC 6.3.5.3): QT03_C0001G0300 (AJF59801.1, 250 aa)
  N(2)-formyl-N(1)-(5-phospho-beta-D-ribosyl)glycinamide + L-glutamine + ATP + H2O = 2-formamido-N(1)-(5-O-phospho-beta-D-ribosyl)acetamidine + L-glutamate + ADP + phosphate + H(+)
- PurS, Phosphoribosylformylglycinamidine (FGAM) synthase, PurS subunit (COG1828; EC 6.3.5.3): QT03_C0001G0302 (AJF59803.1, 159 aa)
  N(2)-formyl-N(1)-(5-phospho-beta-D-ribosyl)glycinamide + L-glutamine + ATP + H2O = 2-formamido-N(1)-(5-O-phospho-beta-D-ribosyl)acetamidine + L-glutamate + ADP + phosphate + H(+)
- PurM, Phosphoribosylaminoimidazole (AIR) synthetase (COG0150; EC 6.3.3.1): QT03_C0001G0324 (AJF59825.1, 342 aa)
  2-formamido-N(1)-(5-O-phospho-beta-D-ribosyl)acetamidine + ATP = 5-amino-1-(5-phospho-beta-D-ribosyl)imidazole + ADP + phosphate + H(+)
- PurE, Phosphoribosylcarboxyaminoimidazole (NCAIR) mutase (COG0041; EC 5.4.99.18): QT03_C0001G0318 (AJF59819.1, 270 aa)
  5-carboxyamino-1-(5-phospho-D-ribosyl)imidazole + H(+) = 5-amino-1-(5-phospho-D-ribosyl)imidazole-4-carboxylate
- PurC, Phosphoribosylaminoimidazole-succinocarboxamide (SAICAR) synthase (COG0152; EC 6.3.2.6): QT03_C0001G0319 (AJF59820.1, 331 aa)
  5-amino-1-(5-phospho-D-ribosyl)imidazole-4-carboxylate + L-aspartate + ATP = (2S)-2-[5-amino-1-(5-phospho-beta-D-ribosyl)imidazole-4-carboxamido]succinate + ADP + phosphate + 2 H(+)
- PurB, Adenylosuccinate lyase (COG0015; EC 4.3.2.2): QT03_C0001G0323 (AJF59824.1, 455 aa)
  (1) N(6)-(1,2-dicarboxyethyl)-AMP = fumarate + AMP. (2) (2S)-2-[5-amino-1-(5-phospho-beta-D-ribosyl)imidazole-4-carboxamido]succinate = 5-amino-1-(5-phospho-beta-D-ribosyl)imidazole-4-carboxamide + fumarate
- PurH, Phosphoribosylaminoimidazolecarboxamide formyltransferase (AICAR transformylase) (COG0138; EC 2.1.2.3): QT03_C0001G0312 (AJF59813.1, 516 aa)
  (6R)-10-formyltetrahydrofolate + 5-amino-1-(5-phospho-beta-D-ribosyl)imidazole-4-carboxamide = 5-formamido-1-(5-phospho-D-ribosyl)imidazole-4-carboxamide + (6S)-5,6,7,8-tetrahydrofolate
- PurA, Adenylosuccinate synthase (COG0104; EC 6.3.4.4): QT03_C0001G0317 (AJF59818.1, 424 aa)
  IMP + L-aspartate + GTP = N(6)-(1,2-dicarboxyethyl)-AMP + GDP + phosphate + 2 H(+)
- GuaB, IMP dehydrogenase/GMP reductase (COG0516; EC 1.1.1.205): QT03_C0001G0439 (AJF59939.1, 485 aa)
  IMP + NAD(+) + H2O = XMP + NADH + H(+)
- GuaA1, GMP synthase, glutamine amidotransferase domain (COG0518; EC 6.3.5.2): QT03_C0001G0465 (AJF59963.1, 600 aa)
  XMP + L-glutamine + ATP + H2O = GMP + L-glutamate + AMP + diphosphate + 2 H(+)
- GuaA2, GMP synthase, PP-ATPase domain/subunit (COG0519; EC 6.3.5.2): QT03_C0001G0465 (AJF59963.1, 600 aa)
  XMP + L-glutamine + ATP + H2O = GMP + L-glutamate + AMP + diphosphate + 2 H(+)
Not found in this genome: PurT (COG0027), PurU (COG0788), PurK (COG0026), PurP (COG1759), PurO (COG3363)

Pathway or system: Purine biosynthesis.
